Organism: Aeromonas hydrophila subsp. hydrophila ATCC 7966. Proteins placed by automatic annotation (unreviewed entries).

Sub-pathway: D-alanine from L-alanine
Step 1 of 1: alanine racemase (EC 5.1.1.1). Genes: alr-2 (AHA_2536, A0KL98)
  L-alanine = D-alanine [RHEA:20249]

Pathway: D-alanine biosynthesis (amino-acid biosynthesis) in Aeromonas hydrophila subsp. hydrophila ATCC 7966.
